Minicystis-rosea (paromita98/RECONSTRUCTION-OF-GENOME-SCALE-METABOLIC-MODEL): vitamin K-epoxide cycle
Organism: Minicystis rosea
10 reactions.

1. quinone reductase (rxn05747_c0), EC 1.6.5.2
   H+ + NADH + Menaquinone 7 → NAD + mql7  (cytosol)

2. NADH:quinone oxidoreductase (rxn07251_c0), EC 1.6.5.2
   H+ + NADH + Chinone → NAD + Quinol  (cytosol)

3. quinone reductase (rxn08976_c0), EC 1.6.5.2
   H+ + NADH + 2-Demethylmenaquinone 8 → NAD + 2-Demethylmenaquinol 8  (cytosol)

4. quinone reductase (rxn08977_c0), EC 1.6.5.2
   H+ + NADPH + Ubiquinone-8 → NADP + Ubiquinol-8  (cytosol)

5. quinone reductase (rxn08979_c0), EC 1.6.5.2
   H+ + NADPH + 2-Demethylmenaquinone 8 → NADP + 2-Demethylmenaquinol 8  (cytosol)

6. quinone reductase (rxn10995_c0), EC 1.6.5.2
   H+ + NADPH + Menaquinone6 → NADP + Menaquinol6  (cytosol)

7. quinone reductase (rxn36796_c0), EC 1.6.5.2
   H+ + NADPH + 2-demethylmenaquinone-6 → NADP + 2-[(2E,6E,10E,14E,18E)-3,7,11,15,19,23-hexamethyltetracosa-2,6,10,14,18,22-hexaen-1-yl]naphthalene-1,4-diol  (cytosol)

8. quinone reductase (rxn36797_c0), EC 1.6.5.2
   H+ + NADH + 2-demethylmenaquinone-6 → NAD + 2-[(2E,6E,10E,14E,18E)-3,7,11,15,19,23-hexamethyltetracosa-2,6,10,14,18,22-hexaen-1-yl]naphthalene-1,4-diol  (cytosol)

9. quinone reductase (rxn36810_c0), EC 1.6.5.2
   H+ + NADH + Menaquinone6 → NAD + Menaquinol6  (cytosol)

10. quinone reductase (rxn36919_c0), EC 1.6.5.2
   H+ + NADH + Ubiquinone-8 → NAD + Ubiquinol-8  (cytosol)